Organism: Triticum aestivum
Source: MapMan bin assignment (PLAZA 5.0)

Genes assigned to this bin (3):
- LOC123127618 (negative regulator of systemic acquired resistance SNI1)
- LOC123137383 (negative regulator of systemic acquired resistance SNI1)
- LOC123144725 (negative regulator of systemic acquired resistance SNI1)

MapMan bin: DNA damage response > homologous recombination repair (HR) > Smc5-Smc6 complex > NSE5-NSE6 subcomplex > component NSE6/SNI1
Identifier: 14.3.6.3.2
Parent bin: DNA damage response > homologous recombination repair (HR) > Smc5-Smc6 complex > NSE5-NSE6 subcomplex
